Carbohydrate-active enzymes of one genome, by CAZy family (locus or protein name [GenBank protein]).
Glycoside Hydrolases (GH) in 54 proteins; GlycosylTransferases (GT) in 43 proteins; Polysaccharide Lyases (PL) in 2 proteins; Carbohydrate Esterases (CE) in 5 proteins; Carbohydrate-Binding Modules (CBM) in 10 proteins

GH1
  HUZ81_03275 [ULK85596.1]
  HUZ81_20650 (AscB) [ULK88778.1]
  HUZ81_19575 (BglA) [ULK88580.1]
  HUZ81_15130 (BglB) [ULK87754.1]
GH2
  HUZ81_18315 (EbgA) [ULK88355.1]
  HUZ81_09140 (LacZ) [ULK86677.1]
  HUZ81_02900 (UidA) [ULK85531.1]
GH3
  HUZ81_23535 (BglX) [ULK89297.1]
  HUZ81_05275 (NagZ) [ULK85966.1]
GH4
  HUZ81_13110 (MelA) [ULK87395.1]
  HUZ81_02300 (CelF) [ULK85423.1]
GH8
  HUZ81_16155 (BcsZ) [ULK87948.1]
GH13
  HUZ81_12075 (TreC) [ULK87214.1]
  HUZ81_04250 (YcjM) [ULK85777.1]
  HUZ81_01280 (AmyA) [ULK85232.1]
  HUZ81_15910 (MalS) [ULK87903.1]
GH19
  HUZ81_11365 [ULK87086.1]
GH23
  HUZ81_19195 (MltC) [ULK89496.1]
  HUZ81_11110 (SltY) [ULK87040.1]
  HUZ81_21280 (MltF) [ULK88882.1]
  HUZ81_04935 (EmtA) [ULK85900.1]
GH23+CBM50+CBM50
  HUZ81_10015 (MltD) [ULK86839.1]
GH24
  HUZ81_08090 (RrrD) [ULK86482.1]
  HUZ81_03165 [ULK85576.1]
GH25
  HUZ81_23685 [ULK89325.1]
GH31
  HUZ81_15475 (YicI) [ULK87817.1]
GH32
  HUZ81_12660 [ULK87324.1]
  HUZ81_19105 [ULK88498.1]
  HUZ81_22250 [ULK89060.1]
GH36
  HUZ81_12650 [ULK87322.1]
GH37
  HUZ81_04915 (TreA) [ULK85896.1]
  HUZ81_16215 (TreF) [ULK87959.1]
GH38
  HUZ81_01645 [ULK85297.1]
  HUZ81_07165 (MngB) [ULK86319.1]
GH63
  HUZ81_18295 (YgjK) [ULK88351.1]
GH65
  HUZ81_04215 (YcjT) [ULK85770.1]
GH73
  HUZ81_05400 (FlgJ) [ULK85991.1]
GH77
  HUZ81_16735 (MalQ) [ULK88057.1]
GH102
  HUZ81_20135 (MltA) [ULK88679.1]
GH103
  HUZ81_20725 (MltB) [ULK88792.1]
GH105
  HUZ81_19010 [ULK88484.1]
GH154
  HUZ81_19015 [ULK88485.1]
GH186
  HUZ81_05560 (MdoG) [ULK89401.1]
  HUZ81_03840 (OpgD) [ULK85698.1]
GHnc
  HUZ81_24985 [ULK89724.1]
  HUZ81_19930 [ULK88642.1]
  HUZ81_15915 [ULK87904.1]
  HUZ81_24360 [ULK89612.1]
  HUZ81_05325 (YceG) [ULK85976.1]
GT1
  HUZ81_23890 (IroB) [ULK89545.1]
GT2
  HUZ81_09055 [ULK86662.1]
  HUZ81_05680 (PgaC) [ULK86042.1]
  HUZ81_00390 [ULK85095.1]
  HUZ81_00310 (WcaE) [ULK85080.1]
  HUZ81_00290 (WcaA) [ULK85076.1]
  HUZ81_15670 (WaaH) [ULK87856.1]
  HUZ81_05555 (MdoH) [ULK86021.1]
  HUZ81_22980 (ArnC) [ULK89194.1]
  HUZ81_16145 (BcsA) [ULK87946.1]
GT2+GT25
  HUZ81_09775 [ULK86798.1]
GT4
  HUZ81_00365 (WcaL) [ULK85090.1]
  HUZ81_15630 [ULK87848.1]
  HUZ81_15605 [ULK87843.1]
  HUZ81_00335 (WcaI) [ULK85084.1]
  HUZ81_00415 [ULK85099.1]
GT5
  HUZ81_16660 (GlgA) [ULK88043.1]
GT8
  HUZ81_15615 (WaaO) [ULK87845.1]
  HUZ81_15625 [ULK87847.1]
GT9
  HUZ81_15645 (RfaF) [ULK87851.1]
  HUZ81_15600 (RfaQ) [ULK87842.1]
  HUZ81_00780 [ULK85151.1]
  HUZ81_15640 (RfaC) [ULK87850.1]
GT19
  HUZ81_10170 (LpxB) [ULK86863.1]
GT20
  HUZ81_01440 (OtsA) [ULK85259.1]
GT26
  HUZ81_14750 (RffM) [ULK87687.1]
GT28
  HUZ81_10615 (MurG) [ULK86950.1]
GT30
  HUZ81_15595 (WaaA) [ULK87841.1]
GT35
  HUZ81_16665 (GlgP) [ULK88044.1]
  HUZ81_16730 (MalP) [ULK88056.1]
GT51
  HUZ81_16835 (MrcA) [ULK88076.1]
  HUZ81_21475 (PbpC) [ULK88921.1]
  HUZ81_10330 (MrcB) [ULK86894.1]
  HUZ81_17640 (MtgA) [ULK88226.1]
GT56
  HUZ81_14760 (RffT) [ULK87689.1]
GT83
  HUZ81_22965 (ArnT) [ULK89191.1]
GT119
  HUZ81_07630 (MrdB) [ULK86400.1]
  HUZ81_10620 (FtsW) [ULK86951.1]
GT120
  HUZ81_14755 (WzyE) [ULK87688.1]
GT121
  HUZ81_15635 (RfaL) [ULK87849.1]
GTnc
  HUZ81_08000 (NrfB) [ULK86468.1]
  HUZ81_00300 (WcaC) [ULK85078.1]
PL8
  HUZ81_19025 [ULK89494.1]
PL22
  HUZ81_18960 [ULK88476.1]
CE4+GH153
  HUZ81_05675 (PgaB) [ULK86041.1]
CE8
  HUZ81_06960 [ULK86287.1]
CE9
  HUZ81_18010 (NagA) [ULK88296.1]
  HUZ81_07435 (NagA) [ULK86369.1]
CE11
  HUZ81_10585 (LpxC) [ULK86944.1]
CBM34+GH13
  HUZ81_01695 [ULK85306.1]
  HUZ81_08870 (MalZ) [ULK86628.1]
CBM48+GH13
  HUZ81_16650 (GlgX) [ULK88041.1]
  HUZ81_16645 (GlgB) [ULK88040.1]
CBM50
  HUZ81_20495 (NlpD) [ULK88748.1]
  HUZ81_20900 (KbP) [ULK88822.1]
  HUZ81_19760 [ULK88616.1]
  HUZ81_01635 (MepM) [ULK85295.1]
CBM69
  HUZ81_01665 [ULK85301.1]

The entry described above is Shigella flexneri SWHIN_101.